Fe-Mo cofactor biosynthesis in Paramagnetospirillum kuznetsovii

Class: Cofactor biosynthesis. Proteins placed by automatic annotation (unreviewed entries).

Other members. Genes: CU669_09590 (A0A364NZ63), nifB (CU669_09530, A0A364NZ93), CU669_09585 (A0A364NZQ4)
